Organism: Lonicera japonica
Source: MapMan bin assignment (PLAZA 5.0)

Genes assigned to this bin (3):
- Lj1A279G19
- Lj9A660G60
- Lj8C731T10

MapMan bin: Protein modification > glycosylation > O-linked glycosylation > hydroxyproline O-linked glycosylation > hydroxyproline-O-arabinosyltransferase (HPAT)
Identifier: 18.1.2.1.1
Parent bin: Protein modification > glycosylation > O-linked glycosylation > hydroxyproline O-linked glycosylation
